Organism: Erpetoichthys calabaricus. Proteins placed by automatic annotation (unreviewed entries).

Member: molybdopterin-synthase adenylyltransferase (EC 2.7.7.80); molybdopterin synthase sulfurtransferase (EC 2.8.1.11). Genes: mocs3 (A0A8C4RQ97)
  [molybdopterin-synthase sulfur-carrier protein]-C-terminal Gly-Gly + ATP + H(+) = [molybdopterin-synthase sulfur-carrier protein]-C-terminal Gly-Gly-AMP + diphosphate [RHEA:43616]
  [molybdopterin-synthase sulfur-carrier protein]-C-terminal Gly-Gly-AMP + S-sulfanyl-L-cysteinyl-[cysteine desulfurase] + AH2 = [molybdopterin-synthase sulfur-carrier protein]-C-terminal-Gly-aminoethanethioate + L-cysteinyl-[cysteine desulfurase] + A + AMP + 2 H(+) [RHEA:48612]
Other members. Genes: ELP4 (A0A8C4RR46), elp5 (A0A8C4SFR7), ctu2 (A0A8C4SID3), urm1 (A0A8C4SIY1), ELP2 (A0A8C4SU37), ELP6 (A0A8C4T2G3), CTU1 (A0A8C4T9F1), ENSECRG00000022727.1 (A0A8C4TSJ6)

Pathway: 5-methoxycarbonylmethyl-2-thiouridine-tRNA biosynthesis (trna modification) in Erpetoichthys calabaricus.
